# Tryptophan metabolism - Natronomonas salina
KEGG pathway nsal00380
Organism: Natronomonas salina (Prokaryotes > Archaea > Methanobacteriota > Natronomonas)
Derived from the reference map by orthology, which does not show that the pathway is active here.
Class: Metabolism > Amino acid metabolism

Reactions:
  L-Tryptophan => L-Formylkynurenine. L-Tryptophan + Oxygen <=> L-Formylkynurenine (R00678, EC 1.13.11.52). Catalysed by indoleamine 2,3-dioxygenase: HWV07_19335.
  3-Hydroxyanthranilate => Cinnavalininate. 2 3-Hydroxyanthranilate + 4 Oxygen <=> Cinnavalininate + 2 Superoxide + 2 Hydrogen peroxide + 2 H+ (R02670, EC 1.11.1.21, 1.11.1.6). Catalysed by catalase: HWV07_19545; catalase-peroxidase: katG (HWV07_19125).
  Indole-3-acetaldehyde => Indole-3-acetate. Indole-3-acetaldehyde + NAD+ + H2O <=> Indole-3-acetate + NADH + H+ (R02678, EC 1.2.1.3). Catalysed by aldehyde dehydrogenase (NAD+): HWV07_03985, HWV07_05745, HWV07_09850, HWV07_13590.
  (Indol-3-yl)acetamide => Indole-3-acetate. (Indol-3-yl)acetamide + H2O <=> Indole-3-acetate + Ammonia (R03096, EC 3.5.1.4). Catalysed by amidase: HWV07_05480, HWV07_06185.
  2-Oxoadipate => Glutaryl-CoA. 2-Oxoadipate + CoA + NAD+ <=> Glutaryl-CoA + CO2 + NADH + H+ (R01933, EC 1.2.1.-). Catalysed by dihydrolipoyl dehydrogenase: lpdA (HWV07_12990).
  Glutaryl-CoA => Crotonoyl-CoA. Glutaryl-CoA + Electron-transferring flavoprotein <=> Crotonoyl-CoA + Reduced electron-transferring flavoprotein + CO2 (R02488, EC 1.3.8.6). Catalysed by glutaryl-CoA dehydrogenase: HWV07_08810, HWV07_12250.
  Acetoacetyl-CoA => Acetyl-CoA. 2 Acetyl-CoA <=> CoA + Acetoacetyl-CoA (R00238, EC 2.3.1.9). Catalysed by acetyl-CoA C-acetyltransferase: HWV07_01055, HWV07_02105, HWV07_02660, HWV07_04425.
  5-Hydroxy-L-tryptophan => 5-Hydroxy-N-formylkynurenine. 5-Hydroxy-L-tryptophan + Oxygen <=> 5-Hydroxy-N-formylkynurenine (R02702, EC 1.13.11.52). Catalysed by indoleamine 2,3-dioxygenase: HWV07_19335.
  5-Hydroxyindoleacetaldehyde => 5-Hydroxyindoleacetate. 5-Hydroxyindoleacetaldehyde + NAD+ + H2O <=> 5-Hydroxyindoleacetate + H+ + NADH (R04903, EC 1.2.1.3). Catalysed by aldehyde dehydrogenase (NAD+): HWV07_03985, HWV07_05745, HWV07_09850, HWV07_13590.
  Serotonin => Formyl-5-hydroxykynurenamine. Serotonin + Oxygen <=> Formyl-5-hydroxykynurenamine (R02909, EC 1.13.11.52). Catalysed by indoleamine 2,3-dioxygenase: HWV07_19335.
  Melatonin => Formyl-N-acetyl-5-methoxykynurenamine. Melatonin + Oxygen <=> Formyl-N-acetyl-5-methoxykynurenamine (R03628, EC 1.13.11.52). Catalysed by indoleamine 2,3-dioxygenase: HWV07_19335.
